Organism: Neisseria lactamica. Proteins placed by automatic annotation (unreviewed entries).

Sub-pathway: succinate from succinyl-CoA (ligase route)
Step 1 of 1: succinate--CoA ligase (ADP-forming) (EC 6.2.1.5); succinate--CoA ligase (GDP-forming) (EC 6.2.1.4). Genes: sucC (NCTC10616_00593, A0A378VJH4), sucD (NCTC10616_00594, A0A378VLG9)
  succinate + ATP + CoA = succinyl-CoA + ADP + phosphate [RHEA:17661]
  GTP + succinate + CoA = succinyl-CoA + GDP + phosphate [RHEA:22120]

Sub-pathway: fumarate from succinate (eukaryal route)
Step 1 of 1: succinate dehydrogenase (EC 1.3.5.1). Genes: sdhA_1 (NCTC10616_00585, A0A1V0DUA2)
  a quinone + succinate = fumarate + a quinol [RHEA:40523]

Sub-pathway: (S)-malate from fumarate
Step 1 of 1: fumarate hydratase (EC 4.2.1.2). Genes: fumC (NCTC10616_00998, A0A378VM62)
  (S)-malate = fumarate + H2O [RHEA:12460]

Sub-pathway: oxaloacetate from (S)-malate (quinone route)
Step 1 of 1: malate dehydrogenase (quinone) (EC 1.1.5.4). Genes: mqo_2 (NCTC10616_01595, A0A378VM89), mqo_1 (NCTC10616_01594, A0A378VNR7)
  (S)-malate + a quinone = a quinol + oxaloacetate [RHEA:46012]

Sub-pathway: isocitrate from oxaloacetate
Step 1 of 2: citrate synthase (unknown stereospecificity) (EC 2.3.3.16); citrate (Si)-synthase (EC 2.3.3.1). Genes: gltA (NCTC10616_00588, A0A378VJH9)
  oxaloacetate + acetyl-CoA + H2O = citrate + CoA + H(+) [RHEA:16845]
Step 2 of 2: aconitate hydratase (EC 4.2.1.3); 2-methylisocitrate dehydratase (EC 4.2.1.99). Genes: acnB (NCTC10616_01120, A0A378VKD9)
  citrate = D-threo-isocitrate [RHEA:10336]
  (2S,3R)-3-hydroxybutane-1,2,3-tricarboxylate = 2-methyl-cis-aconitate + H2O [RHEA:17941]

Not placed at a step:
Other members. Genes: sdhD (NCTC10616_00584, A0A378VLG1)

Pathway: tricarboxylic acid cycle (carbohydrate metabolism) in Neisseria lactamica.
